Adenosylcobalamin biosynthesis in Sulfurovum indicum

Class: Cofactor biosynthesis. Proteins placed by automatic annotation (unreviewed entries).

Sub-pathway: adenosylcobalamin from cob(II)yrinate a,c-diamide
Step 5 of 7: adenosylcobinamide-phosphate guanylyltransferase (EC 2.7.7.62); adenosylcobinamide kinase (EC 2.7.1.156). Genes: IMZ28_04000 (A0A7M1S5E8)
  adenosylcob(III)inamide phosphate + GTP + H(+) = adenosylcob(III)inamide-GDP + diphosphate [RHEA:22712]
  adenosylcob(III)inamide + ATP = adenosylcob(III)inamide phosphate + ADP + H(+) [RHEA:15769]
  adenosylcob(III)inamide + GTP = adenosylcob(III)inamide phosphate + GDP + H(+) [RHEA:15765]
Step 7 of 7: adenosylcobinamide-GDP ribazoletransferase (EC 2.7.8.26). Genes: cobS (IMZ28_03975, A0A7M1S5K6)
  alpha-ribazole 5'-phosphate + adenosylcob(III)inamide-GDP = adenosylcob(III)alamin 5'-phosphate + GMP + H(+) [RHEA:23560]
  alpha-ribazole + adenosylcob(III)inamide-GDP = adenosylcob(III)alamin + GMP + H(+) [RHEA:16049]

Not placed at a step:
Other members. Genes: cobQ (IMZ28_03995, A0A7M1S6B8), cobD (IMZ28_03990, A0A7M1S6P2)
